MapMan bin: DNA damage response > nucleotide excision repair (NER) > global genome nucleotide excision repair (GG-NER) > multifunctional centrin (CEN1/2)
Species: Coffea canephora
Database: MapMan bin assignment (PLAZA 5.0)
Identifier: 14.6.1.1
Parent bin: DNA damage response > nucleotide excision repair (NER) > global genome nucleotide excision repair (GG-NER)

Genes assigned to this bin (1):
- Cc00_g00950
